MapMan bin: Lipid metabolism > fatty acid biosynthesis > mitochondrial fatty acid synthase (mtFAS) system > acyl carrier protein (mtACP)
Species: Lupinus albus
Database: MapMan bin assignment (PLAZA 5.0)
Identifier: 5.1.5.1
Parent bin: Lipid metabolism > fatty acid biosynthesis > mitochondrial fatty acid synthase (mtFAS) system

Genes assigned to this bin (5):
- Lalb_Chr01g0020601
- Lalb_Chr03g0038091
- Lalb_Chr03g0040741
- Lalb_Chr15g0088201
- Lalb_Chr19g0126301
